L-tyrosine biosynthesis in Dickeya aquatica

Class: Amino-acid biosynthesis. Proteins placed by automatic annotation (unreviewed entries).

Sub-pathway: (4-hydroxyphenyl)pyruvate from prephenate (NAD(+) route)
Step 1 of 1: prephenate dehydrogenase (EC 1.3.1.12); chorismate mutase (EC 5.4.99.5). Genes: tyrA (DAQ1742_00971, A0A375A7C4)
  prephenate + NAD(+) = 3-(4-hydroxyphenyl)pyruvate + CO2 + NADH [RHEA:13869]
  chorismate = prephenate [RHEA:13897]
